# Pyrimidine metabolism - Dickeya zeae
KEGG pathway dzc00240
Organism: Dickeya zeae (Prokaryotes > Bacteria > Enterobacteria > Dickeya)
Projected from a reference pathway through KEGG orthologs, so not all of it need apply to this organism.
Class: Metabolism > Nucleotide metabolism

## De novo pyrimidine biosynthesis, glutamine (+ PRPP) => UMP (module M00051, complete in this genome)
Step 1: L-Glutamine => Carbamoyl phosphate. 2 ATP + L-Glutamine + HCO3- + H2O <=> 2 ADP + Orthophosphate + L-Glutamate + Carbamoyl phosphate (R00575, EC 6.3.5.5). Catalysed by carbamoyl-phosphate synthase large subunit: carB (W909_17195); carbamoyl-phosphate synthase small subunit: W909_17200.
Step 2: Carbamoyl phosphate => N-Carbamoyl-L-aspartate. Carbamoyl phosphate + L-Aspartate <=> Orthophosphate + N-Carbamoyl-L-aspartate (R01397, EC 2.1.3.2). Catalysed by aspartate carbamoyltransferase catalytic subunit: W909_01950; aspartate carbamoyltransferase regulatory subunit: W909_01945.
Step 3: N-Carbamoyl-L-aspartate <=> (S)-Dihydroorotate. (S)-Dihydroorotate + H2O <=> N-Carbamoyl-L-aspartate (R01993, EC 3.5.2.3). Catalysed by dihydroorotase: W909_12145.
Step 4: (S)-Dihydroorotate <=> Orotate. (S)-Dihydroorotate + Quinone <=> Orotate + Hydroquinone (R01868, EC 1.3.5.2). Catalysed by dihydroorotate dehydrogenase: W909_11825.
Step 5: Orotate + 5-Phospho-alpha-D-ribose 1-diphosphate <=> Orotidine 5'-phosphate. Orotidine 5'-phosphate + Diphosphate <=> Orotate + 5-Phospho-alpha-D-ribose 1-diphosphate (R01870, EC 2.4.2.10). Catalysed by orotate phosphoribosyltransferase: pyrE (W909_00685).
Step 6: Orotidine 5'-phosphate => UMP. Orotidine 5'-phosphate <=> UMP + CO2 (R00965, EC 4.1.1.23). Catalysed by orotidine-5'-phosphate decarboxylase: W909_11565.

## Pyrimidine deoxyribonucleotide biosynthesis, UDP => dTTP (module M00938, complete in this genome)
Step 1: UDP => dUDP. dUDP + Thioredoxin disulfide + H2O <=> Thioredoxin + UDP (R02018, EC 1.17.4.1). Catalysed by ribonucleoside-diphosphate reductase alpha chain: W909_05435; ribonucleoside-diphosphate reductase beta chain: W909_05430.
Step 2: dUDP <=> dUTP. ATP + dUDP <=> ADP + dUTP (R02331, EC 2.7.4.6). Catalysed by nucleoside-diphosphate kinase: W909_14745.
Step 3: dUTP => dUMP. dUTP + H2O <=> dUMP + Diphosphate (R02100, EC 3.6.1.23). Catalysed by dUTP diphosphatase: W909_00695.
Step 4: dUMP => dTMP. dUMP + 5,10-Methylenetetrahydrofolate <=> Dihydrofolate + dTMP (R02101, EC 2.1.1.45). Catalysed by thymidylate synthase: W909_04750.
Step 5: dTMP => dTDP. ATP + dTMP <=> ADP + dTDP (R02094, EC 2.7.4.9). Catalysed by dTMP kinase: W909_12070.
Step 6: dTDP <=> dTTP. ATP + dTDP <=> ADP + dTTP (R02093, EC 2.7.4.6). Catalysed by nucleoside-diphosphate kinase: W909_14745.

## Pyrimidine ribonucleotide biosynthesis, UMP => UDP/UTP,CDP/CTP (module M00052, complete in this genome)
Step 1: UMP <=> UDP. ATP + UMP <=> ADP + UDP (R00158, EC 2.7.4.22). Catalysed by uridylate kinase: W909_04545.
Step 2: UDP <=> UTP. ATP + UDP <=> ADP + UTP (R00156, EC 2.7.4.6). Catalysed by nucleoside-diphosphate kinase: W909_14745.
Step 3: UTP => CTP. ATP + UTP + Ammonia <=> ADP + Orthophosphate + CTP (R00571, EC 6.3.4.2). Catalysed by CTP synthase: pyrG (W909_15970). Alternatively: ATP + UTP + L-Glutamine + H2O <=> ADP + Orthophosphate + CTP + L-Glutamate (R00573, EC 6.3.4.2). Catalysed by CTP synthase: pyrG.
Step 4: CTP <=> CDP. ATP + CDP <=> ADP + CTP (R00570, EC 2.7.4.6). Catalysed by nucleoside-diphosphate kinase: W909_14745.

## Deoxyribonucleotide biosynthesis, ADP/GDP/CDP/UDP => dATP/dGTP/dCTP/dUTP (module M00053, complete in this genome)
Step 1: ADP => dADP. dADP + Thioredoxin disulfide + H2O <=> Thioredoxin + ADP (R02017, EC 1.17.4.1). Catalysed by ribonucleoside-diphosphate reductase alpha chain: W909_05435; ribonucleoside-diphosphate reductase beta chain: W909_05430.
Step 2: dADP => dATP. ATP + dADP <=> ADP + dATP (R01137, EC 2.7.4.6). Catalysed by nucleoside-diphosphate kinase: W909_14745.
Step 3: New starting compound: GDP => dGDP. dGDP + Thioredoxin disulfide + H2O <=> GDP + Thioredoxin (R02019, EC 1.17.4.1). Catalysed by ribonucleoside-diphosphate reductase alpha chain: W909_05435; ribonucleoside-diphosphate reductase beta chain: W909_05430.
Step 4: dGDP => dGTP. ATP + dGDP <=> ADP + dGTP (R01857, EC 2.7.4.6). Catalysed by nucleoside-diphosphate kinase: W909_14745.
Step 5: New starting compound: CDP => dCDP. dCDP + Thioredoxin disulfide + H2O <=> Thioredoxin + CDP (R02024, EC 1.17.4.1). Catalysed by ribonucleoside-diphosphate reductase alpha chain: W909_05435; ribonucleoside-diphosphate reductase beta chain: W909_05430.
Step 6: dCDP <=> dCTP. ATP + dCDP <=> ADP + dCTP (R02326, EC 2.7.4.6). Catalysed by nucleoside-diphosphate kinase: W909_14745.
Step 7: New starting compound: UDP => dUDP. Reaction R02018 (W909_05435, W909_05430), as in step 1 of module M00938.
Step 8: dUDP <=> dUTP. Reaction R02331 (W909_14745), as in step 2 of module M00938.

## Further reactions
* 3-Oxopropanoate => 3-Hydroxypropanoate. 3-Hydroxypropanoate + NADP+ <=> 3-Oxopropanoate + NADPH + H+ (R09289, EC 1.1.1.-). Catalysed by 3-hydroxy acid dehydrogenase / malonic semialdehyde reductase: W909_09715, W909_07290.
* Uracil => UMP. UMP + Diphosphate <=> Uracil + 5-Phospho-alpha-D-ribose 1-diphosphate (R00966, EC 2.4.2.9). Catalysed by uracil phosphoribosyltransferase: upp (W909_05590).
* UMP => Uridine. UMP + H2O <=> Uridine + Orthophosphate (R00963, EC 3.1.3.5). Catalysed by 5'-nucleotidase / UDP-sugar diphosphatase: ushA (W909_05385).
* Uridine => UMP. ATP + Uridine <=> ADP + UMP (R00964, EC 2.7.1.48). Catalysed by uridine kinase: W909_06255.
* Uracil <=> Pseudouridine 5'-phosphate. Uracil + D-Ribose 5-phosphate <=> Pseudouridine 5'-phosphate + H2O (R01055, EC 4.2.1.70). Catalysed by pseudouridylate synthase: W909_00330.
* UMP => Uracil. UMP + H2O <=> Uracil + D-Ribose 5-phosphate (R12955, EC 3.2.2.10). Catalysed by pyrimidine/purine-5'-nucleotide nucleosidase: W909_04860.
* Uridine => UMP. UTP + Uridine <=> UDP + UMP (R00967). Catalysed by uridine kinase: W909_06255.
* Uridine => UMP. GTP + Uridine <=> GDP + UMP (R00968, EC 2.7.1.48). Catalysed by uridine kinase: W909_06255.
* Uridine => UMP. ITP + Uridine <=> IDP + UMP (R00970). Catalysed by uridine kinase: W909_06255.
* Uridine => Uracil. Uridine + H2O <=> Uracil + D-Ribose (R01080, EC 3.2.2.3, 3.2.2.8). Catalysed by non-specific riboncleoside hydrolase: W909_17210.
* Uridine <=> Uracil. Uridine + Orthophosphate <=> Uracil + alpha-D-Ribose 1-phosphate (R01876, EC 2.4.2.2, 2.4.2.3). Catalysed by uridine phosphorylase: W909_00870; purine/pyrimidine-nucleoside phosphorylase: W909_15355.
* Uridine => UMP. dGTP + Uridine <=> dGDP + UMP (R01880). Catalysed by uridine kinase: W909_06255.
* Uridine => UMP. dTTP + Uridine <=> dTDP + UMP (R02097). Catalysed by uridine kinase: W909_06255.
* Uridine => UMP. dCTP + Uridine <=> dCDP + UMP (R02327). Catalysed by uridine kinase: W909_06255.
* Uridine => UMP. dUTP + Uridine <=> dUDP + UMP (R02332). Catalysed by uridine kinase: W909_06255.
* dUMP => dUDP. ATP + dUMP <=> ADP + dUDP (R02098, EC 2.7.4.9). Catalysed by dTMP kinase: W909_12070.
* dUMP => Deoxyuridine. dUMP + H2O <=> Deoxyuridine + Orthophosphate (R02102, EC 3.1.3.5, 3.1.3.89). Catalysed by 5'-deoxynucleotidase: W909_13425; 5'-nucleotidase / UDP-sugar diphosphatase: ushA.
* Deoxyuridine => dUMP. ATP + Deoxyuridine <=> ADP + dUMP (R02099, EC 2.7.1.21). Catalysed by thymidine kinase: W909_09385.
* Deoxyuridine <=> Uracil. Deoxyuridine + Orthophosphate <=> Uracil + 2-Deoxy-D-ribose 1-phosphate (R02484, EC 2.4.2.3, 2.4.2.4). Catalysed by uridine phosphorylase: W909_00870; thymidine phosphorylase: W909_03165.
* dTMP => Thymidine. dTMP + H2O <=> Thymidine + Orthophosphate (R01569, EC 3.1.3.5, 3.1.3.89). Catalysed by 5'-deoxynucleotidase: W909_13425; 5'-nucleotidase / UDP-sugar diphosphatase: ushA.
* Thymidine => dTMP. ATP + Thymidine <=> ADP + dTMP (R01567, EC 2.7.1.21). Catalysed by thymidine kinase: W909_09385.
* dTMP => Thymine. dTMP + H2O <=> Thymine + 2-Deoxy-D-ribose 1-phosphate (R12956, EC 3.2.2.10). Catalysed by pyrimidine/purine-5'-nucleotide nucleosidase: W909_04860.
* Thymidine <=> Thymine + 2-Deoxy-D-ribose 1-phosphate. Thymidine + Orthophosphate <=> Thymine + 2-Deoxy-D-ribose 1-phosphate (R01570, EC 2.4.2.2, 2.4.2.4). Catalysed by thymidine phosphorylase: W909_03165; purine/pyrimidine-nucleoside phosphorylase: W909_15355.
* dTTP => dTMP. dTTP + H2O <=> dTMP + Diphosphate (R11323, EC 3.6.1.9, 3.6.1.-). Catalysed by nucleoside triphosphate diphosphatase: mazG (W909_15975); nucleoside triphosphate pyrophosphatase: W909_01395.
* UTP => UMP. UTP + H2O <=> UMP + Diphosphate (R00662, EC 3.6.1.9, 3.6.1.-). Catalysed by nucleoside triphosphate diphosphatase: mazG; nucleoside triphosphate pyrophosphatase: W909_01395.
* UTP => dUTP. UTP + Formate <=> dUTP + CO2 + H2O (R11635, EC 1.1.98.6). Catalysed by ribonucleoside-triphosphate reductase (formate): W909_01875.
* CTP => CMP. CTP + H2O <=> CMP + Diphosphate (R00515, EC 3.6.1.9, 3.6.1.-). Catalysed by nucleoside triphosphate diphosphatase: mazG; nucleoside triphosphate pyrophosphatase: W909_01395.
* CMP => Cytosine. CMP + H2O <=> Cytosine + D-Ribose 5-phosphate (R00510, EC 3.2.2.10). Catalysed by pyrimidine/purine-5'-nucleotide nucleosidase: W909_04860.
* Cytosine => Uracil. Cytosine + H2O <=> Uracil + Ammonia (R00974, EC 3.5.4.1). Catalysed by cytosine/creatinine deaminase: W909_16280.
* Cytosine <=> Cytidine. Cytidine + Orthophosphate <=> Cytosine + alpha-D-Ribose 1-phosphate (R02296, EC 2.4.2.2). Catalysed by purine/pyrimidine-nucleoside phosphorylase: W909_15355.
* Cytidine => CMP. ATP + Cytidine <=> ADP + CMP (R00513, EC 2.7.1.48). Catalysed by uridine kinase: W909_06255.
* CMP => Cytidine. CMP + H2O <=> Cytidine + Orthophosphate (R00511, EC 3.1.3.5). Catalysed by 5'-nucleotidase / UDP-sugar diphosphatase: ushA.
* Cytidine => CMP. UTP + Cytidine <=> UDP + CMP (R00516). Catalysed by uridine kinase: W909_06255.
* CMP <=> CDP. ATP + CMP <=> ADP + CDP (R00512, EC 2.7.4.25). Catalysed by CMP/dCMP kinase: cmk (W909_08615).
* dCMP => Deoxycytidine. dCMP + H2O <=> Deoxycytidine + Orthophosphate (R01664, EC 3.1.3.5, 3.1.3.89). Catalysed by 5'-deoxynucleotidase: W909_13425; 5'-nucleotidase / UDP-sugar diphosphatase: ushA.
* dCMP <=> dCDP. ATP + dCMP <=> ADP + dCDP (R01665, EC 2.7.4.25). Catalysed by CMP/dCMP kinase: cmk.
* 2'-Deoxy-5-hydroxymethylcytidine-5'-diphosphate => 2'-Deoxy-5-hydroxymethylcytidine-5'-triphosphate. 2'-Deoxy-5-hydroxymethylcytidine-5'-diphosphate + ATP <=> 2'-Deoxy-5-hydroxymethylcytidine-5'-triphosphate + ADP (R00139, EC 2.7.4.6). Catalysed by nucleoside-diphosphate kinase: W909_14745.
* Deoxycytidine => Deoxyuridine. Deoxycytidine + H2O <=> Deoxyuridine + Ammonia (R02485, EC 3.5.4.5). Catalysed by cytidine deaminase: W909_07830.
* dCTP => dUTP. dCTP + H2O <=> dUTP + Ammonia (R02325, EC 3.5.4.13). Catalysed by dCTP deaminase: W909_06260.
* Cytidine => CMP. GTP + Cytidine <=> GDP + CMP (R00517, EC 2.7.1.48). Catalysed by uridine kinase: W909_06255.
* Cytidine => CMP. dATP + Cytidine <=> dADP + CMP (R01548). Catalysed by uridine kinase: W909_06255.
* Cytidine => Uridine. Cytidine + H2O <=> Uridine + Ammonia (R01878, EC 3.5.4.5). Catalysed by cytidine deaminase: W909_07830.
* Cytidine => CMP. dGTP + Cytidine <=> dGDP + CMP (R02091). Catalysed by uridine kinase: W909_06255.
* Cytidine => Cytosine. Cytidine + H2O <=> Cytosine + D-Ribose (R02137, EC 3.2.2.8). Catalysed by non-specific riboncleoside hydrolase: W909_17210.
* Cytidine => CMP. dCTP + Cytidine <=> dCDP + CMP (R02371). Catalysed by uridine kinase: W909_06255.
* Cytidine => CMP. dUTP + Cytidine <=> dUDP + CMP (R02372). Catalysed by uridine kinase: W909_06255.
* CTP => dCTP. CTP + Formate <=> dCTP + CO2 + H2O (R11636, EC 1.1.98.6). Catalysed by ribonucleoside-triphosphate reductase (formate): W909_01875.
* 5-Methylcytosine => Thymine. 5-Methylcytosine + H2O <=> Thymine + Ammonia (R01411, EC 3.5.4.1). Catalysed by cytosine/creatinine deaminase: W909_16280.
* 2',3'-Cyclic UMP => 3'-UMP. 2',3'-Cyclic UMP + H2O <=> 3'-UMP (R03538, EC 3.1.4.16). Catalysed by 2',3'-cyclic-nucleotide 2'-phosphodiesterase / 3'-nucleotidase: cpdB (W909_16165).
* 3'-UMP => Uridine. 3'-UMP + H2O <=> Uridine + Orthophosphate (R01877, EC 3.1.3.6). Catalysed by 2',3'-cyclic-nucleotide 2'-phosphodiesterase / 3'-nucleotidase: cpdB.
* 2',3'-Cyclic CMP => 3'-CMP. 2',3'-Cyclic CMP + H2O <=> 3'-CMP (R03929, EC 3.1.4.16). Catalysed by 2',3'-cyclic-nucleotide 2'-phosphodiesterase / 3'-nucleotidase: cpdB.
* 3'-CMP => Cytidine. 3'-CMP + H2O <=> Cytidine + Orthophosphate (R02370, EC 3.1.3.6). Catalysed by 2',3'-cyclic-nucleotide 2'-phosphodiesterase / 3'-nucleotidase: cpdB.

## Compounds on the reference map, across all species
UDP; DNA; RNA; CMP; CTP; L-Glutamine; UTP; Urea; beta-Alanine; UMP; Uracil; CDP; 5-Phospho-alpha-D-ribose 1-diphosphate; Carbamoyl phosphate; Thymine; Thymidine; 3-Oxopropanoate; dCMP; Orotate; Uridine; (S)-Dihydroorotate; dTDP; dTMP; dUMP; Cytosine; Malonate; 5,6-Dihydrouracil; N-Carbamoyl-L-aspartate; dCTP; dTTP; dUTP; Cytidine; Deoxyuridine; 2-Deoxy-D-ribose 1-phosphate; dCDP; Barbiturate; Deoxycytidine; 3',5'-Cyclic CMP; 3-Hydroxypropanoate; Orotidine 5'-phosphate; Pseudouridine 5'-phosphate; (R)-3-Amino-2-methylpropanoate; dUDP; 3'-UMP; Carbamate; Pseudouridine; Methylmalonate; 2',3'-Cyclic CMP; 2',3'-Cyclic UMP; 5-Methylcytosine; 3-Ureidopropionate; 5-Hydroxymethyldeoxycytidylate; 5-Methylbarbiturate; 3'-CMP; P1,P4-Bis(5'-uridyl) tetraphosphate; 2'-Deoxy-5-hydroxymethylcytidine-5'-diphosphate; 2'-Deoxy-5-hydroxymethylcytidine-5'-triphosphate; 3-Oxo-3-ureidopropanoate; (Z)-3-Ureidoacrylate peracid; (Z)-3-Peroxyaminoacrylate; Aminoacrylate; Ureidoacrylate; 3-Oxo-3-ureidoisobutyrate; (R)-5,6-Dihydrothymine; (R)-3-Ureidoisobutyrate; 3',5'-Cyclic UMP

## Modules complete in this genome
* De novo pyrimidine biosynthesis, glutamine (+ PRPP) => UMP (M00051)
* Pyrimidine ribonucleotide biosynthesis, UMP => UDP/UTP,CDP/CTP (M00052)
* Deoxyribonucleotide biosynthesis, ADP/GDP/CDP/UDP => dATP/dGTP/dCTP/dUTP (M00053)
* Pyrimidine deoxyribonucleotide biosynthesis, UDP => dTTP (M00938)

## Related pathways
* Pentose phosphate pathway; Arginine biosynthesis; Alanine, aspartate and glutamate metabolism; Valine, leucine and isoleucine degradation; beta-Alanine metabolism
